Organism: Homo sapiens
Evidence: text mining, prediction, high-throughput screens or automatic expansion of pathway diagrams; not curated as such by hand

Text-mined or predicted regulation:
1. ESR1 (Estrogen receptor) induces transcription of [this gene product] [ExTRI; PMID 15713531]
2. SALL3 (Sal-like protein 3) induces transcription of [this gene product] [ExTRI; PMID 21558380]
3. Transcription factors without a cited paper, each regulates transcription of [this gene product]: CEBPA, HNF4A [PAZAR, DoRothEA confidence D]

Target: OPN1LW
Identifier: P04000
Protein name: Long-wave-sensitive opsin 1